Pathway: Biosynthesis of various plant secondary metabolites - Chryseobacterium gleum
KEGG pathway cgle00999
Organism: Chryseobacterium gleum (Prokaryotes > Bacteria > Bacteroidota > Chryseobacterium)
The steps and any description are KEGG's general ones. This genome's genes are matched to them by orthology.
Class: Metabolism > Biosynthesis of other secondary metabolites

[Reactions]
  L-Methionine => S-Adenosyl-L-methionine. Orthophosphate + Diphosphate + S-Adenosyl-L-methionine <=> ATP + L-Methionine + H2O (R00177, EC 2.5.1.6). Catalysed by S-adenosylmethionine synthetase: metK (NCTC11432_03000).
  cis-beta-D-Glucosyl-2-hydroxycinnamate => cis-2-Hydroxycinnamate. cis-beta-D-Glucosyl-2-hydroxycinnamate + H2O <=> cis-2-Hydroxycinnamate + D-Glucose (R04998, EC 3.2.1.21). Catalysed by beta-glucosidase: bglX_1 (NCTC11432_00327), bglX_2 (NCTC11432_00536), bglX_3 (NCTC11432_01193), bglX_4 (NCTC11432_01678), bglX_5 (NCTC11432_01765).

[Other genes on the map]
  bglB_1 (NCTC11432_00540): Thermostable beta-glucosidase
  bglB_2 (NCTC11432_01821): Thermostable beta-glucosidase
